MapMan bin: Protein modification > phosphorylation > protein serine/threonine phosphatase superfamily > PPM/PP2C Mn/Mg-dependent phosphatase families > clade C phosphatase
Species: Cucumis sativus
Database: MapMan bin assignment (MapMan store resource 536)
Identifier: 18.4.25.2.3
Parent bin: Protein modification > phosphorylation > protein serine/threonine phosphatase superfamily > PPM/PP2C Mn/Mg-dependent phosphatase families

Genes assigned to this bin (4):
csav3_3g001890, csav3_3g014600, csav3_4g025000, csav3_6g016880
